9597 (GEMsforTrophicLevels): Sphingolipid metabolism
Organism: Pan paniscus
130 reactions and 128 genes.

1. HMR_0738, EC 2.3.1.50
   H+ + palmitoyl-CoA + serine -> 3-dehydrosphinganine + CO2 + CoA  (cytosol)
   Genes: SPTLC2 and SPTLC3 and LOC100986708
   Evidence: PMID 17023427, 9363775, 17331073, 11242114, 10722674, 12704216, 1317856

2. HMR_0741, EC 1.1.1.102
   3-dehydrosphinganine + H+ + NADPH -> NADP+ + sphinganine  (cytosol)
   Genes: KDSR
   Evidence: PMID 15328338, 1317856

3. HMR_0744, EC 2.7.1.91
   ATP + sphinganine -> ADP + H+ + sphinganine-1-phosphate  (cytosol)
   Genes: SPHK1 or SPHK2 or DBP
   Evidence: PMID 10947957, 10751414, 10802064, 11410609, 2061324

4. HMR_0746, EC 3.1.3.4
   H2O + sphinganine-1-phosphate -> Pi + sphinganine  (cytosol)
   Genes: LPIN1 or LPIN2 or LPIN3 or PLPP1 or PLPP2 or PLPP3
   Evidence: PMID 12411432, 12815058, 7575445

5. Sphingosine N-Acyltransferase (HMR_0750), EC 2.3.1.24
   sphinganine + acyl-CoA pool -> CoA + dihydroceramide pool + H+  (cytosol)
   Genes: CERS3 or CERS6 or CERS5 or CERS1 or CERS2 or CERS4
   Evidence: PMID 16793762, 16100120, 18165233, 1317856, 9655376

6. HMR_0715, EC 1.14.-.-
   dihydroceramide pool + H+ + NADPH + O2 -> H2O + NADP+ + phytoceramide pool  (cytosol)
   Genes: DEGS1 or DEGS2
   Evidence: PMID 15063729

7. HMR_0716, EC 3.5.1.23
   H2O + phytoceramide pool -> phytosphingosine + fatty acid pool  (cytosol)
   Genes: ACER3 or ASAH1 or ACER2 or LOC100985247 or ACER1
   Evidence: PMID 11356846

8. Sphingosine Kinase 1 (SPHK11)
   ATP + phytosphingosine -> ADP + H+ + Phytosphingosine-1-Phosphate  (cytosol)
   Genes: SPHK1

9. Sphingosine-1-Phosphate Lyase 1 (Phytosphingosine-1-Phosphate, Cytosol) (PHSGPL11c)
   Phytosphingosine-1-Phosphate -> ethanolamine-phosphate + 2-Hydroxyhexadecanal  (cytosol)

10. HMR_0748, EC 4.1.2.27
   ethanolamine-phosphate + hexadecanal -> sphinganine-1-phosphate  (cytosol)
   Genes: SGPL1
   Evidence: PMID 8558101, 11018465, 2061324, 5432798

11. Ceramidase (HMR_0753), EC 3.5.1.23
   dihydroceramide pool + H2O <-> sphinganine + fatty acid pool  (cytosol)
   Genes: ACER3 or ASAH1 or ACER2 or LOC100985247 or ACER1
   Evidence: PMID 12133002, 4475632, 5810070

12. HMR_0754, EC 1.14.-.-
   dihydroceramide pool + H+ + NADPH + O2 -> ceramide pool + 2 H2O + NADP+  (cytosol)
   Genes: DEGS1 or DEGS2
   Evidence: PMID 11937514, 9188692, 16137923, 9312549, 9677340, 8449895, 10880336, 10722759

13. HMR_0736, EC 2.7.8.27
   ceramide pool + PC-LD pool -> 1,2-diacylglycerol-LD-PC pool + SM pool  (cytosol)
   Genes: SGMS1 or SGMS2
   Evidence: PMID 17449912, 14685263, 19233134, 4339164, 4817756, 17982138

14. Sphingomyelin Phosphodiesterase (HMR_0795), EC 3.1.4.12
   H2O + SM pool -> ceramide pool + H+ + phosphocholine  (cytosol)
   Genes: SMPD2 or SMPD1 or SMPD3 or ENPP7
   Evidence: PMID 10823942, 12885774, 37279

15. Sphingosine N-Acyltransferase (HMR_0758), EC 2.3.1.24
   ceramide pool + CoA + H+ -> sphingosine + acyl-CoA pool  (cytosol)
   Genes: CERS3 or CERS6 or CERS5 or CERS1 or CERS2 or CERS4
   Evidence: PMID 17713573, 1317856, 9655376

16. HMR_0773, EC 2.7.1.91
   ATP + sphingosine -> ADP + H+ + sphingosine-1-phosphate  (cytosol)
   Genes: SPHK1 or SPHK2 or DBP
   Evidence: PMID 10947957, 10751414, 10802064, 11410609, 2061324

17. HMR_0775, EC 3.1.3.4
   H2O + sphingosine-1-phosphate -> Pi + sphingosine  (cytosol)
   Genes: LPIN1 or LPIN2 or LPIN3 or PLPP1 or PLPP2 or PLPP3
   Evidence: PMID 9705349

18. HMR_0779, EC 4.1.2.27
   sphingosine-1-phosphate -> ethanolamine-phosphate + hexadecenal  (cytosol)
   Genes: SGPL1
   Evidence: PMID 18558101, 11018465, 2061324, 5432798

19. HMR_0781, EC 1.3.1.27
   H+ + hexadecenal + NADPH -> hexadecanal + NADP+  (cytosol)

20. HMR_0760, EC 2.7.1.138
   ATP + ceramide pool -> ADP + ceramide-1P pool + H+  (cytosol)
   Genes: CERK
   Evidence: PMID 11956206

21. Phosphatidate Phosphatase (HMR_0767), EC 3.1.3.4
   ceramide-1P pool + H2O -> ceramide pool + Pi  (cytosol)
   Genes: PLPPR4 or PLPP5 or LPIN1 or PLPPR2 or ENSPPAG00000035583 or LPIN2 or PLPP4 or LPIN3 or PLPP1 or PLPP2 or PLPP3
   Evidence: PMID 8403799

22. Ceramide Glucosyltransferase (HMR_0761), EC 2.4.1.80
   ceramide pool + UDP-glucose -> glucosylceramide pool + H+ + UDP  (cytosol)
   Genes: UGCG
   Evidence: PMID 10856719

23. HMR_0762, EC 3.2.1.45
   glucosylceramide pool + H2O -> ceramide pool + glucose  (cytosol)
   Genes: GBA1 or LOC100989541 or GBA2
   Evidence: PMID 12133002, 4475632, 5810070

24. Ceramide Diffusion (CRMte)
   ceramide pool [extracellular] <-> ceramide pool [cytosol]

25. HMR_8245
   H2O + SM pool -> sphingosylphosphorylcholine + fatty acid pool  (cytosol)

26. HMR_8246, EC 3.1.4.12
   H2O + sphingosylphosphorylcholine -> H+ + phosphocholine + sphingosine  (cytosol)
   Genes: SMPD2 or SMPD1 or SMPD3 or ENPP7

27. HMR_8219
   dihydroceramide pool + NADP+ -> ceramide pool + H+ + NADPH  (cytosol)
   Genes: DEGS1 or DEGS2

28. HMR_8220
   dihydroceramide pool + FAD -> ceramide pool + FADH2  (cytosol)
   Genes: DEGS1 or DEGS2

29. RE2675 (RE2675C)
   dihydroceramide pool + H+ + NADH + O2 -> ceramide pool + 2 H2O + NAD+  (cytosol)
   Evidence: PMID 10722759, 10880336, 11937514, 8449895

30. Sphingolipid C-4 Hydroxylase (Des2) (DES21)
   dihydroceramide pool + H+ + NADPH + O2 -> H2O + NADP+ + Phytoceramide  (cytosol)
   Genes: DEGS2

31. Ceramide Cholinephosphotransferase (HMR_0763), EC 2.7.8.3
   CDP-choline + ceramide pool <-> CMP + H+ + SM pool  (endoplasmic reticulum)
   Evidence: PMID 10856719, 13610834

32. Phosphatidate Phosphatase (HMR_0783), EC 3.1.3.4
   H2O + sphingosine-1-phosphate -> Pi + sphingosine  (extracellular)
   Genes: PLPP1 or PLPP2 or PLPP3
   Evidence: PMID 9705349

33. HMR_8147, EC 2.4.1.-
   glucosylceramide pool + UDP-galactose -> H+ + LacCer pool + UDP  (Golgi apparatus)
   Genes: B3GNT3

34. HMR_8148, EC 2.4.1.228
   LacCer pool + UDP-galactose -> globotriaosylceramide + H+ + UDP  (Golgi apparatus)
   Genes: A4GALT

35. HMR_8249, EC 2.4.1.-
   globotriaosylceramide + UDP-galactose -> galthcrm heparan sulfate + H+ + UDP  (Golgi apparatus)
   Genes: B3GNT3

36. HMR_8250, EC 2.4.1.-
   galthcrm heparan sulfate + UDP-galactose -> galgalthcrm heparan sulfate + H+ + UDP  (Golgi apparatus)
   Genes: B3GNT3

37. HMR_8251, EC 2.4.1.-
   galgalthcrm heparan sulfate + UDP-galactose -> galgalgalthcrm heparan sulfate + H+ + UDP  (Golgi apparatus)
   Genes: B3GNT3

38. HMR_8165, EC 2.4.1.92
   LacCer pool + UDP-N-acetyl-D-galactosamine -> GA2 + H+ + UDP  (Golgi apparatus)
   Genes: B4GALNT1

39. HMR_8166, EC 2.4.1.62
   GA2 + UDP-galactose -> GA1 + H+ + UDP  (Golgi apparatus)
   Genes: B3GALT4

40. HMR_8167, EC 2.4.99.4
   CMP-N-acetylneuraminate + GA1 -> CMP + GM1b + H+  (Golgi apparatus)
   Genes: ST3GAL4 or ST3GAL1 or ST3GAL2

41. HMR_8168, EC 2.4.99.-, 2.4.99.7
   CMP-N-acetylneuraminate + GM1b -> CMP + GD1alpha + H+  (Golgi apparatus)
   Genes: ST6GALNAC5 or ST6GALNAC3 or ST6GALNAC6 or ST6GALNAC4

42. HMR_8169, EC 2.4.99.-
   CMP-N-acetylneuraminate + GD1alpha -> CMP + GT1aalpha + H+  (Golgi apparatus)
   Genes: ST6GALNAC2

43. HMR_8170, EC 2.4.99.-
   CMP-N-acetylneuraminate + GT1aalpha -> CMP + GQ1balpha + H+  (Golgi apparatus)
   Genes: ST6GALNAC2

44. HMR_8171, EC 2.4.99.-
   CMP-N-acetylneuraminate + GM1b -> CMP + GD1c + H+  (Golgi apparatus)
   Genes: ST8SIA5
   Evidence: PMID 9199191

45. HMR_8172, EC 2.4.99.-
   CMP-N-acetylneuraminate + GA2 -> CMP + GM2alpha + H+  (Golgi apparatus)
   Genes: ST6GALNAC2

46. HMR_8173, EC 2.4.1.-
   GM2alpha + UDP-galactose -> GM1alpha + H+ + UDP  (Golgi apparatus)
   Genes: B3GNT3

47. HMR_8174, EC 2.4.99.-
   CMP-N-acetylneuraminate + GM1alpha -> CMP + GD1beta + H+  (Golgi apparatus)
   Genes: ST6GALNAC2

48. HMR_8184, EC 2.4.99.9
   CMP-N-acetylneuraminate + LacCer pool -> CMP + GM3 + H+  (Golgi apparatus)
   Genes: ST3GAL5

49. HMR_8179
   CMP-N-acetylneuraminate + GM3 -> CMP + GD3 + H+  (Golgi apparatus)
   Genes: ST8SIA1

50. HMR_8180, EC 2.4.99.-
   CMP-N-acetylneuraminate + GD3 -> CMP + GT3 + H+  (Golgi apparatus)
   Genes: ST8SIA5
   Evidence: PMID 9199191

51. HMR_8192, EC 2.4.1.92
   GT3 + UDP-N-acetyl-D-galactosamine -> GT2 + H+ + UDP  (Golgi apparatus)
   Genes: B4GALNT1

52. HMR_8187, EC 2.4.1.62
   GT2 + UDP-galactose -> GT1c + H+ + UDP  (Golgi apparatus)
   Genes: B3GALT4

53. HMR_8176, EC 2.4.99.-
   CMP-N-acetylneuraminate + GT1c -> CMP + GQ1c + H+  (Golgi apparatus)
   Genes: ST6GALNAC2

54. HMR_8177, EC 2.4.99.-
   CMP-N-acetylneuraminate + GQ1c -> CMP + GP1c + H+  (Golgi apparatus)
   Genes: ST8SIA5
   Evidence: PMID 1606358

55. HMR_8183, EC 2.4.99.-
   CMP-N-acetylneuraminate + GQ1c -> CMP + GP1calpha + H+  (Golgi apparatus)
   Genes: ST8SIA5

56. HMR_8228
   acetyl-CoA + GT3 -> 9-O-acetylated-GT3 + CoA  (Golgi apparatus)
   Genes: SLC33A1

57. HMR_8191, EC 2.4.1.92
   GD3 + UDP-N-acetyl-D-galactosamine -> GD2 + H+ + UDP  (Golgi apparatus)
   Genes: B4GALNT1

58. HMR_8186, EC 2.4.1.62
   GD2 + UDP-galactose -> GD1b + H+ + UDP  (Golgi apparatus)
   Genes: B3GALT4

59. HMR_8189, EC 2.4.99.4
   CMP-N-acetylneuraminate + GD1b -> CMP + GT1b + H+  (Golgi apparatus)
   Genes: ST3GAL4 or ST3GAL1 or ST3GAL2

60. HMR_8178, EC 2.4.99.-
   CMP-N-acetylneuraminate + GT1b -> CMP + GQ1balpha + H+  (Golgi apparatus)
   Genes: ST6GALNAC6

61. HMR_8181, EC 2.4.99.-
   CMP-N-acetylneuraminate + GT1b -> CMP + GQ1b + H+  (Golgi apparatus)
   Genes: ST8SIA5
   Evidence: PMID 9199191

62. HMR_8226
   acetyl-CoA + GD3 -> 9-O-acetylated-GD3 + CoA  (Golgi apparatus)
   Genes: SLC33A1

63. HMR_8190, EC 2.4.1.92
   GM3 + UDP-N-acetyl-D-galactosamine -> GM2 + H+ + UDP  (Golgi apparatus)
   Genes: B4GALNT1

64. HMR_8185, EC 2.4.1.62
   GM2 + UDP-galactose -> GM1 + H+ + UDP  (Golgi apparatus)
   Genes: B3GALT4

65. HMR_8188, EC 2.4.99.4
   CMP-N-acetylneuraminate + GM1 -> CMP + GD1a + H+  (Golgi apparatus)
   Genes: ST3GAL4 or ST3GAL1 or ST3GAL2

66. HMR_8175, EC 2.4.99.-
   CMP-N-acetylneuraminate + GD1a -> CMP + GT1aalpha + H+  (Golgi apparatus)
   Genes: ST6GALNAC6

67. HMR_8182, EC 2.4.99.-
   CMP-N-acetylneuraminate + GD1a -> CMP + GT1a + H+  (Golgi apparatus)
   Genes: ST8SIA5
   Evidence: PMID 9199191

68. HMR_8150, EC 2.4.1.-
   globoside + UDP-galactose -> galactosylgloboside + H+ + UDP  (Golgi apparatus)
   Genes: B3GALT5

69. HMR_8151, EC 2.4.1.-
   galactosylgloboside + UDP-N-acetylglucosamine -> glcnac-gal-globoside + H+ + UDP  (Golgi apparatus)
   Genes: B3GNT3

70. HMR_8152, EC 2.4.1.-
   glcnac-gal-globoside + UDP-galactose -> gal-glcnac-gal-globoside + H+ + UDP  (Golgi apparatus)
   Genes: B3GNT3

71. HMR_8155, EC 2.4.99.4
   CMP-N-acetylneuraminate + galactosylgloboside -> CMP + H+ + sialyl-galactosylgloboside  (Golgi apparatus)
   Genes: ST3GAL4 or ST3GAL1 or ST3GAL2

72. HMR_8156, EC 2.4.99.-
   CMP-N-acetylneuraminate + sialyl-galactosylgloboside -> CMP + H+ + sialyl(1,3)-sialyl(2,6)-galactosylgloboside  (Golgi apparatus)
   Genes: ST6GALNAC2

73. HMR_8159, EC 2.4.99.-
   CMP-N-acetylneuraminate + sialyl-galactosylgloboside -> CMP + H+ + sialyl(2,3)-sialyl(2,6)-galactosylgloboside  (Golgi apparatus)
   Genes: ST6GALNAC2

74. HMR_8162, EC 2.4.99.8
   CMP-N-acetylneuraminate + sialyl-galactosylgloboside -> CMP + disialylgalactosylgloboside + H+  (Golgi apparatus)
   Genes: ST8SIA1

75. HMR_8221, EC 2.4.1.69
   galactosylgloboside + GDP-L-fucose -> fucosyl-galactosylgloboside + GDP + H+  (Golgi apparatus)
   Genes: FUT1 or FUT2

76. HMR_8194, EC 2.4.1.-
   globoside + N-acetylgalactosamine -> beta-GalNAc-globoside + H2O  (Golgi apparatus)
   Genes: B3GNT3

77. HMR_8197
   beta-GalNAc-globoside + H+ + UDP -> globoside + UDP-N-acetyl-D-galactosamine  (lysosome)

78. HMR_8198, EC 2.4.1.88
   globoside + UDP-N-acetyl-D-galactosamine -> alpha-GalNAc-globoside + H+ + UDP  (Golgi apparatus)
   Genes: GBGT1

79. HMR_8201, EC 3.2.1.49
   alpha-GalNAc-globoside + H+ + UDP -> globoside + UDP-N-acetyl-D-galactosamine  (lysosome)
   Genes: NAGA

80. HMR_0786, EC 3.2.1.23
   H2O + LacCer pool -> galactose + glucosylceramide pool  (lysosome)
   Genes: LCT and GLB1L and GLB1

81. HMR_8206, EC 2.8.2.11
   D-galactosyl-N-acylsphingosine + PAPS -> H+ + PAP + sulfatide galactocerebroside  (Golgi apparatus)
   Genes: GAL3ST1

82. HMR_8209
   H2O + sulfatide galactocerebroside -> D-galactosyl-N-acylsphingosine + H+ + sulfate  (lysosome)
   Genes: ARSA

83. HMR_8210, EC 3.2.1.46
   D-galactosyl-N-acylsphingosine + H2O -> ceramide pool + galactose  (lysosome)
   Genes: GALC

84. HMR_8211
   ceramide pool + H2O -> sphingosine + fatty acid pool  (lysosome)
   Genes: ASAH1

85. HMR_8212, EC 2.8.2.11
   digalactosylceramide + PAPS -> digalactosylceramidesulfate + H+ + PAP  (Golgi apparatus)
   Genes: GAL3ST1

86. HMR_8217, EC 3.2.1.22
   digalactosylceramide + H2O -> D-galactosyl-N-acylsphingosine + galactose  (lysosome)
   Genes: GLA

87. HMR_8224
   acetyl-CoA + GD3 -> 9-O-acetylated-GD3 + CoA  (cytosol)
   Genes: SLC33A1

88. HMR_8227
   acetyl-CoA + GT3 -> 9-O-acetylated-GT3 + CoA  (cytosol)
   Genes: SLC33A1

89. HMR_8233, EC 3.1.3.-
   H2O + sphinganine-1-phosphate -> Pi + sphinganine  (endoplasmic reticulum)
   Genes: SGPP1

90. HMR_8235, EC 3.1.3.-
   H2O + sphingosine-1-phosphate -> Pi + sphingosine  (endoplasmic reticulum)
   Genes: SGPP1

91. HMR_8237, EC 4.1.2.27
   sphinganine-1-phosphate -> ethanolamine-phosphate + hexadecanal  (endoplasmic reticulum)
   Genes: SGPL1

92. HMR_8238, EC 4.1.2.27
   H2O + sphingosine-1-phosphate -> ethanolamine-phosphate + H+ + palmitate  (endoplasmic reticulum)
   Genes: SGPL1

93. HMR_8248, EC 2.4.1.80
   ceramide pool + UDP-glucose -> glucosylceramide pool + H+ + UDP  (endoplasmic reticulum)
   Genes: UGCG

94. HMR 0765 (HMR_0765), EC 2.4.1.-
   glucosylceramide pool + UDP-galactose -> H+ + LacCer pool + UDP  (endoplasmic reticulum)
   Genes: B3GNT5 or FUT9 or B3GNT9 or B3GNT6 or GALNTL5 or FUT4 or B3GNT2 or B3GNT8 or GBGT1 or GLT6D1 or STT3B or ALG1L1P or B3GALT2 or GLT8D2 or B3GLCT or B4GALNT3 or B4GALT5 or B3GNT7 or POMGNT1 or OGT or LOC100977271 or B4GALT3 or POFUT4 or B4GALNT2 or B4GALNT4 or PIGV or B4GALT4 or GALNT7 or POFUT3 or A4GNT or B3GALNT2 or QTGAL or MGAT4D or B4GALT6 or FUT7 or UGGT2 or POGLUT1 or B4GALT1 or UGGT1 or B3GNT4 or B3GNT3 or B3GALT5 or B4GALT2 or STT3A or PIGZ or GLT8D1 or PIGB or MGAT5B or B4GALT7
   Evidence: PMID 10856719

95. Beta-1, 4 N-Acetylgalactosaminyltransferase (GALGT1), EC 2.4.1.92
   UDP-N-acetyl-D-galactosamine + Galactosyl Glucosyl Ceramide -> GA2 + H+ + UDP  (Golgi apparatus)
   Genes: B4GALNT1
   Evidence: PMID 1601877, 8702839

96. Beta-Galactosidase, Lysosomal (BGAL1l)
   H2O + Ganglioside Gm1 -> galactose + GM2  (lysosome)
   Genes: CTSA or GALNS or PSAP or GM2A or NEU1 or GLB1

97. Hexosaminidase A, Lysosomal (HEXA1l)
   GM2 + H2O -> GM3 + N-acetylgalactosamine  (lysosome)
   Genes: ENSPPAG00000037219 and GM2A and HEXB

98. Sialidase, Lysosomal (Neu1) (NEU11l)
   GM3 + H2O -> N-acetylneuraminate + Galactosyl Glucosyl Ceramide  (lysosome)
   Genes: CTSA and GALNS and NEU1 and GLB1

99. Beta-Galactosidase, Lysosomal (BGAL2l)
   H2O + GA1 -> galactose + GA2  (lysosome)
   Genes: CTSA or GALNS or PSAP or GM2A or NEU1 or GLB1

100. Hexosaminidase A;Lysosomal Or Hexosaminidase B;Lysosomal (HEXAHBl)
   H2O + GA2 -> N-acetylgalactosamine + Galactosyl Glucosyl Ceramide  (lysosome)
   Genes: (ENSPPAG00000037219 and GM2A and HEXB) or (GM2A and HEXB)

101. Beta-Galactosidase, Lysosomal (BGAL3l)
   H2O + GD1b -> galactose + GD2  (lysosome)
   Genes: GLB1

102. Hexosaminidase A, Lysosomal (HEXA2l)
   H2O + GD2 -> N-acetylgalactosamine + GD3  (lysosome)
   Genes: ENSPPAG00000037219 and HEXB

103. Beta-Galactosidase Lysosomal (BGAL4l)
   H2O + GM1alpha -> galactose + GM2alpha  (lysosome)
   Genes: GLB1

104. Alpha-Galactosidase, Lysosomal (GLA2l)
   globotriaosylceramide + H2O -> galactose + Galactosyl Glucosyl Ceramide  (lysosome)
   Genes: GLA and PSAP

105. Sialidase, Cytosol (Neu2) (NEU21)
   GD1a + H2O -> N-acetylneuraminate + Ganglioside Gm1  (cytosol)
   Genes: NEU2

106. Sialidase, Cytosol (Neu2) (NEU24)
   H2O + Ganglioside Gm1 -> GA1 + N-acetylneuraminate  (cytosol)
   Genes: NEU2

107. Sialidase, Cytosol (Neu2) (NEU22)
   GD1b + H2O -> N-acetylneuraminate + Ganglioside Gm1  (cytosol)
   Genes: NEU2

108. Sialidase, Plasma Membrane (Neu3) (NEU310e)
   GD1c + H2O -> N-acetylneuraminate + GM1b  (extracellular)

109. Sialidase, Plasma Membrane (Neu3) (NEU39e)
   H2O + GM1b -> N-acetylneuraminate + GA1  (extracellular)
   Genes: NEU3

110. Sialidase, Plasma Membrane (Neu3) (NEU32e)
   H2O + GD1a -> N-acetylneuraminate + Ganglioside Gm1  (extracellular)
   Genes: NEU3

111. Sialidase, Plasma Membrane (Neu3) (NEU36e)
   GQ1b + H2O -> N-acetylneuraminate + GT1b  (extracellular)
   Genes: NEU3

112. Sialidase, Plasma Membrane (Neu3) (NEU34e)
   H2O + GT1b -> N-acetylneuraminate + GD1b  (extracellular)
   Genes: NEU3

113. Sialidase, Plasma Membrane (Neu3) (NEU33e)
   H2O + GD1b -> N-acetylneuraminate + Ganglioside Gm1  (extracellular)
   Genes: NEU3

114. Sialidase, Plasma Membrane (Neu3) (NEU37e)
   H2O + GD2 -> GM2 + N-acetylneuraminate  (extracellular)
   Genes: NEU3

115. Hexosaminidase A, Plasma Membrane (HEXA3e)
   H2O + GM2 -> N-acetylgalactosamine + GM3  (extracellular)
   Genes: ENSPPAG00000037219 and GM2A and HEXB

116. Sialidase, Plasma Membrane (Neu3) (NEU31e)
   H2O + GM3 -> N-acetylneuraminate + Galactosyl Glucosyl Ceramide  (extracellular)
   Genes: NEU3

117. Beta-Galactosidase, Plasma Membrane (BGAL1e)
   H2O + Galactosyl Glucosyl Ceramide -> galactose + glucosylceramide pool  (extracellular)
   Genes: GLB1

118. HMR_0766, EC 3.2.1.23
   galactose + glucosylceramide pool -> H2O + LacCer pool  (extracellular)
   Genes: LCT or GLB1L or GLB1
   Evidence: PMID 12133002, 4475632, 5810070

119. Beta-Glucosidase, Plasma Membrane (Gba2) (GBA2e)
   glucosylceramide pool + H2O -> glucose + ceramide pool  (extracellular)
   Genes: GBA2

120. Sphingomyelin Synthase 2 (SMS21e)
   PC-LD pool + ceramide pool -> SM pool + 1,2-diacylglycerol-LD-PC pool  (extracellular)
   Genes: SGMS2

121. Alpha-N-Acetylneuraminate Alpha-2, 8-Sialyltransferase (ST8SIA13e)
   GM3 + CMP-N-acetylneuraminate -> CMP + H+ + GD3  (extracellular)
   Genes: ST8SIA4

122. Sialidase, Plasma Membrane (Neu3) (NEU35e)
   H2O + GD3 -> N-acetylneuraminate + GM3  (extracellular)
   Genes: NEU3

123. Sialidase, Nucleus (Neu3 Or Neu1) (NEU38n)
   H2O + GD1a -> N-acetylneuraminate + Ganglioside Gm1  (nucleus)
   Genes: NEU1 or NEU3

124. Sphingosine Kinase 2 (SPHK21n)
   ATP + sphingosine -> ADP + H+ + sphingosine-1-phosphate  (nucleus)
   Genes: SPHK2

125. Sphingosine Kinase 2 (SPHK22n)
   ATP + sphinganine -> ADP + H+ + sphinganine-1-phosphate  (nucleus)
   Genes: SPHK2

126. HMR_0733, EC 3.5.1.23
   ceramide pool + CoA + H+ -> sphingosine + acyl-CoA pool  (Golgi apparatus)
   Genes: ASAH1 or ACER2 or LOC100985247 or ACER1
   Evidence: PMID 16940153

127. HMR_0735, EC 2.7.8.27
   ceramide pool + PC-LD pool -> SM pool + 1,2-diacylglycerol-LD-PC pool  (Golgi apparatus)
   Genes: SGMS1 or SGMS2
   Evidence: PMID 17449912, 14976195, 14685263, 4339164, 4817756

128. HMR_8242, EC 3.1.4.12
   H2O + SM pool -> ceramide pool + H+ + phosphocholine  (Golgi apparatus)
   Genes: SMPD3

129. Sphingomyelin Synthase (SMSn)
   ceramide pool + PC-LD pool -> SM pool + 1,2-diacylglycerol-LD-PC pool  (nucleus)

130. Neutral Sphingomyelinase (SPMD3n)
   H2O + SM pool -> H+ + ceramide pool + phosphocholine  (nucleus)
   Genes: SMPD3

Genes: DEGS1, DEGS2, ACER3, ASAH1, ACER2, LOC100985247, ACER1, SGMS1, SGMS2, SPTLC2, SPTLC3, LOC100986708, KDSR, SPHK1, SPHK2, DBP, LPIN1, LPIN2, LPIN3, PLPP1, PLPP2, PLPP3, SGPL1, CERS3, CERS6, CERS5, CERS1, CERS2, CERS4, CERK, UGCG, GBA1, LOC100989541, GBA2, B3GNT5, FUT9, B3GNT9, B3GNT6, GALNTL5, FUT4, B3GNT2, B3GNT8, GBGT1, GLT6D1, STT3B, ALG1L1P, B3GALT2, GLT8D2, B3GLCT, B4GALNT3, B4GALT5, B3GNT7, POMGNT1, OGT, LOC100977271, B4GALT3, POFUT4, B4GALNT2, B4GALNT4, PIGV, B4GALT4, GALNT7, POFUT3, A4GNT, B3GALNT2, QTGAL, MGAT4D, B4GALT6, FUT7, UGGT2, POGLUT1, B4GALT1, UGGT1, B3GNT4, B3GNT3, B3GALT5, B4GALT2, STT3A, PIGZ, GLT8D1, PIGB, MGAT5B, B4GALT7, LCT, GLB1L, GLB1, PLPPR4, PLPP5, PLPPR2, ENSPPAG00000035583, PLPP4, SMPD2, SMPD1, SMPD3, ENPP7, A4GALT, ST3GAL4, ST3GAL1, ST3GAL2, ST6GALNAC2, ST8SIA1, B4GALNT1, B3GALT4, ST6GALNAC5, ST6GALNAC3, ST6GALNAC6, ST6GALNAC4, ST8SIA5, ST3GAL5, NAGA, GAL3ST1, ARSA, GALC, GLA, FUT1, FUT2, SLC33A1, SGPP1, CTSA, GALNS, PSAP, GM2A, NEU1, ENSPPAG00000037219, HEXB, NEU2, NEU3, ST8SIA4